EMBL GEMs Bacillus kribbensis DSM 17871: Cell Envelope Biosynthesis
Organism: Bacillus kribbensis DSM 17871
101 reactions and 45 genes.
The model file names no subsystems; reactions are grouped by the subsystem or pathway that their identifiers have in BiGG, VMH, KEGG or MetaCyc, so a group may be only a fragment of its pathway.

1. 3-oxoacyl-[acyl-carrier-protein] reductase (n-C4:0), EC 1.1.1.100
   Acetoacetyl-ACP + H+ + NADPH <=> (3R)-3-Hydroxyacyl-[acyl-carrier protein] + NADP+  (cytosol)
   Genes: WP_026692419.1 or WP_026695113.1 or WP_026695737.1 or WP_035321882.1

2. 3-hydroxyacyl-[acyl-carrier-protein] dehydratase (n-C4:0), EC 4.2.1.58
   (3R)-3-Hydroxyacyl-[acyl-carrier protein] => But-2-enoyl-[acyl-carrier protein] + H2O  (cytosol)

3. Enoyl-[acyl-carrier-protein] reductase (NADH) (n-C4:0), EC 2.3.1.-
   But-2-enoyl-[acyl-carrier protein] + H+ + NADH => Butyryl-ACP (n-C4:0ACP) + NAD+  (cytosol)
   Genes: WP_035321806.1

4. 3-oxoacyl-[acyl-carrier-protein] synthase (n-C6:0), EC 2.3.1.86
   Butyryl-ACP (n-C4:0ACP) + H+ + Malonyl-[acyl-carrier protein] => 3-Oxohexanoyl-[acyl-carrier protein] + Acyl carrier protein + CO2  (cytosol)
   Genes: WP_026694875.1 or WP_026695424.1

5. 3-oxoacyl-[acyl-carrier-protein] reductase (n-C6:0), EC 2.3.1.86
   3-Oxohexanoyl-[acyl-carrier protein] + H+ + NADPH <=> (R)-3-Hydroxyhexanoyl-[acyl-carrier protein] + NADP+  (cytosol)
   Genes: WP_026692419.1 or WP_026695113.1 or WP_026695737.1 or WP_035321882.1

6. 3-hydroxyacyl-[acyl-carrier-protein] dehydratase (n-C6:0), EC 4.2.1.59
   (R)-3-Hydroxyhexanoyl-[acyl-carrier protein] => H2O + Trans-Hex-2-enoyl-[acyl-carrier protein]  (cytosol)

7. Enoyl-[acyl-carrier-protein] reductase (NADH) (n-C6:0), EC 2.3.1.-
   H+ + NADH + Trans-Hex-2-enoyl-[acyl-carrier protein] => Hexanoyl-ACP (n-C6:0ACP) + NAD+  (cytosol)
   Genes: WP_035321806.1

8. 3-oxoacyl-[acyl-carrier-protein] synthase (n-C8:0), EC 2.3.1.86
   H+ + Hexanoyl-ACP (n-C6:0ACP) + Malonyl-[acyl-carrier protein] => 3-Oxooctanoyl-[acyl-carrier protein] + Acyl carrier protein + CO2  (cytosol)
   Genes: WP_026694875.1 or WP_026695424.1

9. 3-oxoacyl-[acyl-carrier-protein] reductase (n-C8:0), EC 2.3.1.86
   3-Oxooctanoyl-[acyl-carrier protein] + H+ + NADPH <=> (R)-3-Hydroxyoctanoyl-[acyl-carrier protein] + NADP+  (cytosol)
   Genes: WP_026692419.1 or WP_026695113.1 or WP_026695737.1 or WP_035321882.1

10. 3-hydroxyacyl-[acyl-carrier-protein] dehydratase (n-C8:0), EC 4.2.1.59
   (R)-3-Hydroxyoctanoyl-[acyl-carrier protein] => H2O + Trans-Oct-2-enoyl-[acyl-carrier protein]  (cytosol)

11. Enoyl-[acyl-carrier-protein] reductase (NADH) (n-C8:0), EC 2.3.1.-
   H+ + NADH + Trans-Oct-2-enoyl-[acyl-carrier protein] => NAD+ + Octanoyl-ACP (n-C8:0ACP)  (cytosol)
   Genes: WP_035321806.1

12. 3-oxoacyl-[acyl-carrier-protein] synthase (n-C10:0), EC 2.3.1.86
   H+ + Malonyl-[acyl-carrier protein] + Octanoyl-ACP (n-C8:0ACP) => 3-Oxodecanoyl-[acyl-carrier protein] + Acyl carrier protein + CO2  (cytosol)
   Genes: WP_026694875.1 or WP_026695424.1

13. 3-oxoacyl-[acyl-carrier-protein] reductase (n-C10:0), EC 2.3.1.86
   3-Oxodecanoyl-[acyl-carrier protein] + H+ + NADPH <=> (R)-3-Hydroxydecanoyl-[acyl-carrier protein] + NADP+  (cytosol)
   Genes: WP_026692419.1 or WP_026695113.1 or WP_026695737.1 or WP_035321882.1

14. 3-hydroxyacyl-[acyl-carrier-protein] dehydratase (n-C10:0), EC 4.2.1.59
   (R)-3-Hydroxydecanoyl-[acyl-carrier protein] => H2O + Trans-Dec-2-enoyl-[acyl-carrier protein]  (cytosol)

15. Enoyl-[acyl-carrier-protein] reductase (NADH) (n-C10:0), EC 2.3.1.-
   H+ + NADH + Trans-Dec-2-enoyl-[acyl-carrier protein] => Decanoyl-ACP (n-C10:0ACP) + NAD+  (cytosol)
   Genes: WP_035321806.1

16. 3-oxoacyl-[acyl-carrier-protein] synthase (n-C12:0), EC 2.3.1.86
   Decanoyl-ACP (n-C10:0ACP) + H+ + Malonyl-[acyl-carrier protein] => 3-Oxododecanoyl-[acyl-carrier protein] + Acyl carrier protein + CO2  (cytosol)
   Genes: WP_026694875.1 or WP_026695424.1

17. 3-oxoacyl-[acyl-carrier-protein] reductase (n-C12:0), EC 2.3.1.86
   3-Oxododecanoyl-[acyl-carrier protein] + H+ + NADPH <=> (R)-3-Hydroxydodecanoyl-[acyl-carrier protein] + NADP+  (cytosol)
   Genes: WP_026692419.1 or WP_026695113.1 or WP_026695737.1 or WP_035321882.1

18. 3-hydroxyacyl-[acyl-carrier-protein] dehydratase (n-C12:0), EC 4.2.1.59
   (R)-3-Hydroxydodecanoyl-[acyl-carrier protein] => H2O + Trans-Dodec-2-enoyl-[acyl-carrier protein]  (cytosol)

19. Enoyl-[acyl-carrier-protein] reductase (NADH) (n-C12:0), EC 2.3.1.-
   H+ + NADH + Trans-Dodec-2-enoyl-[acyl-carrier protein] => Dodecanoyl-ACP (n-C12:0ACP) + NAD+  (cytosol)
   Genes: WP_035321806.1

20. 3-oxoacyl-[acyl-carrier-protein] synthase (n-C14:0), EC 2.3.1.86
   Dodecanoyl-ACP (n-C12:0ACP) + H+ + Malonyl-[acyl-carrier protein] => 3-Oxotetradecanoyl-[acyl-carrier protein] + Acyl carrier protein + CO2  (cytosol)
   Genes: WP_026694875.1 or WP_026695424.1

21. 3-oxoacyl-[acyl-carrier-protein] reductase (n-C14:0), EC 2.3.1.86
   3-Oxotetradecanoyl-[acyl-carrier protein] + H+ + NADPH <=> (R)-3-Hydroxytetradecanoyl-[acyl-carrier protein] + NADP+  (cytosol)
   Genes: WP_026692419.1 or WP_026695113.1 or WP_026695737.1 or WP_035321882.1

22. 3-hydroxyacyl-[acyl-carrier-protein] dehydratase (n-C14:0), EC 4.2.1.59
   (R)-3-Hydroxytetradecanoyl-[acyl-carrier protein] => H2O + Trans-Tetradec-2-enoyl-[acyl-carrier protein]  (cytosol)

23. Enoyl-[acyl-carrier-protein] reductase (NADH) (n-C14:0), EC 2.3.1.-
   H+ + NADH + Trans-Tetradec-2-enoyl-[acyl-carrier protein] => Myristoyl-ACP (n-C14:0ACP) + NAD+  (cytosol)
   Genes: WP_035321806.1

24. 3-oxoacyl-[acyl-carrier-protein] synthase (n-C16:0), EC 2.3.1.86
   H+ + Malonyl-[acyl-carrier protein] + Myristoyl-ACP (n-C14:0ACP) => 3-Oxohexadecanoyl-[acyl-carrier protein] + Acyl carrier protein + CO2  (cytosol)
   Genes: WP_026694875.1 or WP_026695424.1

25. 3-oxoacyl-[acyl-carrier-protein] reductase (n-C16:0), EC 2.3.1.86
   3-Oxohexadecanoyl-[acyl-carrier protein] + H+ + NADPH <=> R-3-hydroxypalmitoyl-[acyl-carrier protein] + NADP+  (cytosol)
   Genes: WP_026692419.1 or WP_026695113.1 or WP_026695737.1 or WP_035321882.1

26. 3-hydroxyacyl-[acyl-carrier-protein] dehydratase (n-C16:0), EC 4.2.1.59
   R-3-hydroxypalmitoyl-[acyl-carrier protein] => H2O + Trans-Hexadec-2-enoyl-[acyl-carrier protein]  (cytosol)

27. Enoyl-[acyl-carrier-protein] reductase (NADH) (n-C16:0), EC 1.3.1.9
   H+ + NADH + Trans-Hexadec-2-enoyl-[acyl-carrier protein] => NAD+ + Palmitoyl-ACP (n-C16:0ACP)  (cytosol)
   Genes: WP_035321806.1

28. 3-oxoacyl-[acyl-carrier-protein] synthase (n-C18:0), EC 2.3.1.41
   H+ + Malonyl-[acyl-carrier protein] + Palmitoyl-ACP (n-C16:0ACP) => 3-Oxooctadecanoyl-[acyl-carrier protein] + Acyl carrier protein + CO2  (cytosol)
   Genes: WP_026694875.1 or WP_026695424.1

29. 3-oxoacyl-[acyl-carrier-protein] reductase (n-C18:0), EC 1.1.1.100
   3-Oxooctadecanoyl-[acyl-carrier protein] + H+ + NADPH <=> (R)-3-Hydroxyoctadecanoyl-[acyl-carrier protein] + NADP+  (cytosol)
   Genes: WP_026692419.1 or WP_026695113.1 or WP_026695737.1 or WP_035321882.1

30. 3-hydroxyacyl-[acyl-carrier-protein] dehydratase (n-C18:0), EC 4.2.1.61
   (R)-3-Hydroxyoctadecanoyl-[acyl-carrier protein] => H2O + Trans-octadec-2-enoyl-[acyl-carrier protein]  (cytosol)

31. Enoyl-[acyl-carrier-protein] reductase (NADH) (n-C18:0), EC 1.3.1.9
   H+ + NADH + Trans-octadec-2-enoyl-[acyl-carrier protein] => NAD+ + Octadecanoyl-ACP (n-C18:0ACP)  (cytosol)
   Genes: WP_035321806.1

32. Trans-2-decenoyl-ACP isomerase
   Trans-Dec-2-enoyl-[acyl-carrier protein] <=> Cis-dec-3-enoyl-[acyl-carrier protein] (n-C10:1)  (cytosol)

33. 3-oxoacyl-[acyl-carrier-protein] synthase (n-C12:1), EC 2.3.1.41
   Cis-dec-3-enoyl-[acyl-carrier protein] (n-C10:1) + H+ + Malonyl-[acyl-carrier protein] => 3-oxo-cis-dodec-5-enoyl-[acyl-carrier protein] + Acyl carrier protein + CO2  (cytosol)
   Genes: WP_026694875.1 or WP_026695424.1

34. 3-oxoacyl-[acyl-carrier-protein] reductase (n-C12:1), EC 1.1.1.100
   3-oxo-cis-dodec-5-enoyl-[acyl-carrier protein] + H+ + NADPH => (R)-3-hydroxy-cis-dodec-5-enoyl-[acyl-carrier protein] + NADP+  (cytosol)
   Genes: WP_026692419.1 or WP_026695113.1 or WP_026695737.1 or WP_035321882.1

35. 3-hydroxyacyl-[acyl-carrier-protein] dehydratase (n-C12:1), EC 4.2.1.61
   (R)-3-hydroxy-cis-dodec-5-enoyl-[acyl-carrier protein] => H2O + Trans-3-cis-5-dodecenoyl-[acyl-carrier protein]  (cytosol)

36. Enoyl-[acyl-carrier-protein] reductase (NADH) (n-C12:1), EC 1.3.1.9
   H+ + NADH + Trans-3-cis-5-dodecenoyl-[acyl-carrier protein] => Cis-dodec-5-enoyl-[acyl-carrier protein] (n-C12:1) + NAD+  (cytosol)
   Genes: WP_035321806.1

37. 3-oxoacyl-[acyl-carrier-protein] synthase (n-C14:1), EC 2.3.1.41
   Cis-dodec-5-enoyl-[acyl-carrier protein] (n-C12:1) + H+ + Malonyl-[acyl-carrier protein] => 3-oxo-cis-myristol-7-eoyl-[acyl-carrier protein] + Acyl carrier protein + CO2  (cytosol)
   Genes: WP_026694875.1 or WP_026695424.1

38. 3-oxoacyl-[acyl-carrier-protein] reductase (n-C14:1), EC 1.1.1.100
   3-oxo-cis-myristol-7-eoyl-[acyl-carrier protein] + H+ + NADPH => (R)-3-hydroxy-cis-myristol-7-eoyl-[acyl-carrier protein] + NADP+  (cytosol)
   Genes: WP_026692419.1 or WP_026695113.1 or WP_026695737.1 or WP_035321882.1

39. 3-hydroxyacyl-[acyl-carrier-protein] dehydratase (n-C14:1), EC 4.2.1.61
   (R)-3-hydroxy-cis-myristol-7-eoyl-[acyl-carrier protein] => H2O + Trans-3-cis-7-myristoleoyl-[acyl-carrier protein]  (cytosol)

40. Enoyl-[acyl-carrier-protein] reductase (NADH) (n-C14:1), EC 1.3.1.9
   H+ + NADH + Trans-3-cis-7-myristoleoyl-[acyl-carrier protein] => NAD+ + Cis-tetradec-7-enoyl-[acyl-carrier protein] (n-C14:1)  (cytosol)
   Genes: WP_035321806.1

41. 3-oxoacyl-[acyl-carrier-protein] synthase (n-C16:1), EC 2.3.1.41
   H+ + Malonyl-[acyl-carrier protein] + Cis-tetradec-7-enoyl-[acyl-carrier protein] (n-C14:1) => 3-oxo-cis-palm-9-eoyl-[acyl-carrier protein] + Acyl carrier protein + CO2  (cytosol)
   Genes: WP_026694875.1 or WP_026695424.1

42. 3-oxoacyl-[acyl-carrier-protein] reductase (n-C16:1), EC 1.1.1.100
   3-oxo-cis-palm-9-eoyl-[acyl-carrier protein] + H+ + NADPH => (R)-3-hydroxy-cis-palm-9-eoyl-[acyl-carrier protein] + NADP+  (cytosol)
   Genes: WP_026692419.1 or WP_026695113.1 or WP_026695737.1 or WP_035321882.1

43. 3-hydroxyacyl-[acyl-carrier-protein] dehydratase (n-C16:1), EC 4.2.1.61
   (R)-3-hydroxy-cis-palm-9-eoyl-[acyl-carrier protein] => H2O + Trans-3-cis-9-palmitoleoyl-[acyl-carrier protein]  (cytosol)

44. Enoyl-[acyl-carrier-protein] reductase (NADH) (n-C16:1), EC 1.3.1.9
   H+ + NADH + Trans-3-cis-9-palmitoleoyl-[acyl-carrier protein] => Cis-hexadec-9-enoyl-[acyl-carrier protein] (n-C16:1) + NAD+  (cytosol)
   Genes: WP_035321806.1

45. 3-oxoacyl-[acyl-carrier-protein] synthase (n-C18:1), EC 2.3.1.179
   H+ + Cis-hexadec-9-enoyl-[acyl-carrier protein] (n-C16:1) + Malonyl-[acyl-carrier protein] => 3-oxo-cis-vacc-11-enoyl-[acyl-carrier protein] + Acyl carrier protein + CO2  (cytosol)
   Genes: WP_026694875.1 or WP_026695424.1

46. 3-oxoacyl-[acyl-carrier-protein] reductase (n-C18:1), EC 1.1.1.100
   3-oxo-cis-vacc-11-enoyl-[acyl-carrier protein] + H+ + NADPH => (R)-3-hydroxy-cis-vacc-11-enoyl-[acyl-carrier protein] + NADP+  (cytosol)
   Genes: WP_026692419.1 or WP_026695113.1 or WP_026695737.1 or WP_035321882.1

47. 3-hydroxyacyl-[acyl-carrier-protein] dehydratase (n-C18:1), EC 4.2.1.61
   (R)-3-hydroxy-cis-vacc-11-enoyl-[acyl-carrier protein] => H2O + Trans-3-cis-11-vacceoyl-[acyl-carrier protein]  (cytosol)

48. Enoyl-[acyl-carrier-protein] reductase (NADH) (n-C18:1), EC 1.3.1.9
   H+ + NADH + Trans-3-cis-11-vacceoyl-[acyl-carrier protein] => NAD+ + Cis-octadec-11-enoyl-[acyl-carrier protein] (n-C18:1)  (cytosol)
   Genes: WP_035321806.1

49. D-alanine-D-alanine ligase (reversible), EC 6.3.2.4
   2 D-Alanine + ATP <=> ADP + D-Alanyl-D-alanine + H+ + Phosphate  (cytosol)
   Genes: WP_026692974.1

50. UDP-N-acetylmuramoyl-L-alanyl-D-glutamyl-meso-2,6-diaminopimeloyl-D-alanyl-D-alanine synthetase, EC 6.3.2.10
   D-Alanyl-D-alanine + ATP + UDP-N-acetylmuramoyl-L-alanyl-D-gamma-glutamyl-meso-2,6-diaminopimelate => ADP + H+ + Phosphate + UDP-N-acetylmuramoyl-L-alanyl-D-glutamyl-meso-2,6-diaminopimeloyl-D-alanyl-D-alanine  (cytosol)
   Genes: WP_026692975.1 or WP_026694594.1 or WP_081415934.1

51. Phospho-N-acetylmuramoyl-pentapeptide-transferase (meso-2,6-diaminopimelate), EC 2.7.8.13
   Undecaprenyl phosphate + UDP-N-acetylmuramoyl-L-alanyl-D-glutamyl-meso-2,6-diaminopimeloyl-D-alanyl-D-alanine => Undecaprenyl-diphospho-N-acetylmuramoyl-L-alanyl-D-glutamyl-meso-2,6-diaminopimeloyl-D-alanyl-D-alanine + UMP  (cytosol)
   Genes: WP_026692124.1

52. UDP-N-acetylglucosamine-N-acetylmuramyl-(pentapeptide)pyrophosphoryl-undecaprenol N-acetylglucosamine transferase, EC 2.4.1.227
   UDP-N-acetyl-D-glucosamine + Undecaprenyl-diphospho-N-acetylmuramoyl-L-alanyl-D-glutamyl-meso-2,6-diaminopimeloyl-D-alanyl-D-alanine => H+ + Undecaprenyl-diphospho-N-acetylmuramoyl-(N-acetylglucosamine)-L-ala-D-glu-meso-2,6-diaminopimeloyl-D-ala-D-ala + UDP  (cytosol)
   Genes: WP_026692121.1 or WP_026696071.1 or WP_051348495.1

53. PBP substrate translocator
   Undecaprenyl-diphospho-N-acetylmuramoyl-(N-acetylglucosamine)-L-ala-D-glu-meso-2,6-diaminopimeloyl-D-ala-D-ala [cytosol] <=> Undecaprenyl-diphospho-N-acetylmuramoyl-(N-acetylglucosamine)-L-ala-D-glu-meso-2,6-diaminopimeloyl-D-ala-D-ala [extracellular space]
   Genes: WP_081415774.1

54. Murein polymerizing transglycosylase 2 (three linked units)
   Two linked disacharide pentapeptide murein units (uncrosslinked, middle of chain) + Undecaprenyl-diphospho-N-acetylmuramoyl-(N-acetylglucosamine)-L-ala-D-glu-meso-2,6-diaminopimeloyl-D-ala-D-ala => H+ + Three linked disacharide pentapeptide murein units (uncrosslinked, middle of chain) + Undecaprenyl diphosphate  (extracellular space)
   Genes: WP_026694858.1

55. Murein crosslinking transpeptidase 1A:(A2pm->D-ala) (periplasm)
   Three linked disacharide pentapeptide murein units (uncrosslinked, middle of chain) => 2 D-Alanine + Three disacharide linked murein units (pentapeptide crosslinked tetrapeptide (A2pm->D-ala) tetrapeptide corsslinked tetrapeptide (A2pm->D-ala)) (middle of chain)  (extracellular space)
   Genes: WP_026694858.1

56. Murein D,D-carboxypeptidase (murein5px4px4p) (periplasm), EC 3.4.16.4
   H2O + Three disacharide linked murein units (pentapeptide crosslinked tetrapeptide (A2pm->D-ala) tetrapeptide corsslinked tetrapeptide (A2pm->D-ala)) (middle of chain) => D-Alanine + Three disacharide linked murein units (tetrapeptide crosslinked tetrapeptide (A2pm->D-ala) & tetrapeptide corsslinked tetrapeptide (A2pm->D-ala)) (middle of chain)  (extracellular space)
   Genes: WP_026694758.1

57. Undecaprenyl-diphosphatase (periplasm)
   H2O + Undecaprenyl diphosphate => H+ + Phosphate + Undecaprenyl phosphate  (extracellular space)
   Genes: WP_081415784.1

58. Murein polymerizing transglycosylase
   2 Undecaprenyl-diphospho-N-acetylmuramoyl-(N-acetylglucosamine)-L-ala-D-glu-meso-2,6-diaminopimeloyl-D-ala-D-ala => 2 H+ + Two linked disacharide pentapeptide murein units (uncrosslinked, middle of chain) + 2 Undecaprenyl diphosphate  (extracellular space)
   Genes: WP_026694858.1

59. Murein crosslinking transpeptidase 1A:(A2pm->D-ala) (periplasm)
   Two linked disacharide pentapeptide murein units (uncrosslinked, middle of chain) => D-Alanine + Two disacharide linked murein units, pentapeptide crosslinked tetrapeptide (A2pm->D-ala) (middle of chain)  (extracellular space)
   Genes: WP_026694858.1

60. Murein D,D-carboxypeptidase (murein5px4p) (periplasm), EC 3.4.16.4
   H2O + Two disacharide linked murein units, pentapeptide crosslinked tetrapeptide (A2pm->D-ala) (middle of chain) => D-Alanine + Two disacharide linked murein units, tetrapeptide corsslinked tetrapeptide (A2pm->D-ala) (middle of chain)  (extracellular space)
   Genes: WP_026694758.1

61. Murein crosslinking transpeptidase 1B:(A2pm->A2pm) (periplasm)
   Two linked disacharide pentapeptide murein units (uncrosslinked, middle of chain) => D-Alanyl-D-alanine + Two disacharide linked murein units, pentapeptide corsslinked tripeptide (A2pm->A2pm) (middle of chain)  (extracellular space)
   Genes: WP_026694858.1

62. Murein D,D-carboxypeptidase (murein5p5p) (periplasm), EC 3.4.16.4
   H2O + Two linked disacharide pentapeptide murein units (uncrosslinked, middle of chain) => D-Alanine + Two linked disacharide pentapeptide and tetrapeptide murein units (uncrosslinked, middle of chain)  (extracellular space)
   Genes: WP_026694758.1

63. Murein D,D-carboxypeptidase (murein5p4p) (periplasm), EC 3.4.16.4
   H2O + Two linked disacharide pentapeptide and tetrapeptide murein units (uncrosslinked, middle of chain) => D-Alanine + Two linked disacharide tetrapeptide murein units (uncrosslinked, middle of chain)  (extracellular space)
   Genes: WP_026694758.1

64. Fatty-acid-CoA ligase (decanoate transport via vectoral Co-A coupling)
   ATP [cytosol] + CoA [cytosol] + Decanoate (n-C10:0) [periplasm] + H+ [periplasm] => AMP [cytosol] + Decanoyl-CoA (n-C10:0CoA) [cytosol] + H+ [cytosol] + Diphosphate [cytosol]
   Genes: WP_026692035.1 or WP_026694315.1 or WP_026695784.1

65. Fatty-acid-CoA ligase (dodecanoate transport via vectoral Co-A coupling)
   ATP [cytosol] + CoA [cytosol] + Dodecanoate (n-C12:0) [periplasm] + H+ [periplasm] => AMP [cytosol] + Dodecanoyl-CoA (n-C12:0CoA) [cytosol] + H+ [cytosol] + Diphosphate [cytosol]
   Genes: WP_026692035.1 or WP_026694315.1 or WP_026695784.1

66. Fatty-acid-CoA ligase (tetradecanoate transport via vectoral Co-A coupling)
   ATP [cytosol] + CoA [cytosol] + H+ [periplasm] + Tetradecanoate (n-C14:0) [periplasm] => AMP [cytosol] + H+ [cytosol] + Diphosphate [cytosol] + Tetradecanoyl-CoA (n-C14:0CoA) [cytosol]
   Genes: WP_026692035.1 or WP_026694315.1 or WP_026695784.1

67. Fatty-acid-CoA thioesterase (tetradecanoate), EC 3.1.2.2
   H2O + Tetradecanoyl-CoA (n-C14:0CoA) => CoA + H+ + Tetradecanoate (n-C14:0)  (cytosol)
   Genes: WP_026693997.1

68. Fatty-acid-CoA ligase (tetradecenoate transport via vectoral Co-A coupling)
   ATP [cytosol] + CoA [cytosol] + H+ [periplasm] + Tetradecenoate (n-C14:1) [periplasm] => AMP [cytosol] + H+ [cytosol] + Diphosphate [cytosol] + Tetradecenoyl-CoA (n-C14:1CoA) [cytosol]
   Genes: WP_026692035.1 or WP_026694315.1 or WP_026695784.1

69. Fatty-acid-CoA ligase (hexadecanoate transport via vectoral Co-A coupling)
   ATP [cytosol] + CoA [cytosol] + H+ [periplasm] + Hexadecanoate (n-C16:0) [periplasm] => AMP [cytosol] + H+ [cytosol] + Palmitoyl-CoA (n-C16:0CoA) [cytosol] + Diphosphate [cytosol]
   Genes: WP_026692035.1 or WP_026694315.1 or WP_026695784.1

70. Fatty-acid-CoA thioesterase (hexadecanoate), EC 3.1.2.22
   H2O + Palmitoyl-CoA (n-C16:0CoA) => CoA + H+ + Hexadecanoate (n-C16:0)  (cytosol)
   Genes: WP_026693997.1

71. Fatty-acid-CoA ligase (hexadecenoate transport via vectoral Co-A coupling)
   ATP [cytosol] + CoA [cytosol] + H+ [periplasm] + Hexadecenoate (n-C16:1) [periplasm] => AMP [cytosol] + H+ [cytosol] + Hexadecenoyl-CoA (n-C16:1CoA) [cytosol] + Diphosphate [cytosol]
   Genes: WP_026692035.1 or WP_026694315.1 or WP_026695784.1

72. Fatty-acid-CoA thioesterase (hexadecenoate)
   H2O + Hexadecenoyl-CoA (n-C16:1CoA) => CoA + H+ + Hexadecenoate (n-C16:1)  (cytosol)
   Genes: WP_026693997.1

73. Fatty-acid-CoA ligase (octadecanoate transport via vectoral Co-A coupling)
   ATP [cytosol] + CoA [cytosol] + H+ [periplasm] + Octadecanoate (n-C18:0) [periplasm] => AMP [cytosol] + H+ [cytosol] + Diphosphate [cytosol] + Stearoyl-CoA (n-C18:0CoA) [cytosol]
   Genes: WP_026692035.1 or WP_026694315.1 or WP_026695784.1

74. Fatty-acid-CoA ligase (octadecenoate transport via vectoral Co-A coupling)
   ATP [cytosol] + CoA [cytosol] + H+ [periplasm] + Octadecenoate (n-C18:1) [periplasm] => AMP [cytosol] + H+ [cytosol] + Octadecenoyl-CoA (n-C18:1CoA) [cytosol] + Diphosphate [cytosol]
   Genes: WP_026692035.1 or WP_026694315.1 or WP_026695784.1

75. Fatty-acid-CoA ligase (hexanoate transport via vectoral Co-A coupling)
   ATP [cytosol] + CoA [cytosol] + H+ [periplasm] + Hexanoate (n-C6:0) [periplasm] => AMP [cytosol] + H+ [cytosol] + Hexanoyl-CoA (n-C6:0CoA) [cytosol] + Diphosphate [cytosol]
   Genes: WP_026692035.1 or WP_026694315.1 or WP_026695784.1

76. Fatty-acid-CoA ligase (octanoate transport via vectoral Co-A coupling)
   ATP [cytosol] + CoA [cytosol] + H+ [periplasm] + Octanoate (n-C8:0) [periplasm] => AMP [cytosol] + H+ [cytosol] + Octanoyl-CoA (n-C8:0CoA) [cytosol] + Diphosphate [cytosol]
   Genes: WP_026692035.1 or WP_026694315.1 or WP_026695784.1

77. Glucosamine-1-phosphate N-acetyltransferase, EC 2.3.1.157
   Acetyl-CoA + D-Glucosamine 1-phosphate => N-Acetyl-D-glucosamine 1-phosphate + CoA + H+  (cytosol)
   Genes: WP_026693221.1

78. UDP-N-acetylglucosamine diphosphorylase, EC 2.7.7.23
   N-Acetyl-D-glucosamine 1-phosphate + H+ + UTP => Diphosphate + UDP-N-acetyl-D-glucosamine  (cytosol)
   Genes: WP_026693221.1 or WP_051348761.1

79. UDP-N-acetylglucosamine 1-carboxyvinyltransferase, EC 2.5.1.7
   Phosphoenolpyruvate + UDP-N-acetyl-D-glucosamine => Phosphate + UDP-N-acetyl-3-O-(1-carboxyvinyl)-D-glucosamine  (cytosol)
   Genes: WP_026695976.1 or WP_026696018.1

80. UDP-N-acetylenolpyruvoylglucosamine reductase, EC 1.3.1.98
   H+ + NADPH + UDP-N-acetyl-3-O-(1-carboxyvinyl)-D-glucosamine => NADP+ + UDP-N-acetylmuramate  (cytosol)
   Genes: WP_026692120.1

81. UDP-N-acetylmuramoyl-L-alanine synthetase, EC 6.3.2.8
   L-Alanine + ATP + UDP-N-acetylmuramate => ADP + H+ + Phosphate + UDP-N-acetylmuramoyl-L-alanine  (cytosol)
   Genes: WP_026693625.1

82. UDP-N-acetylmuramoyl-L-alanyl-D-glutamate synthetase, EC 6.3.2.9
   ATP + D-Glutamate + UDP-N-acetylmuramoyl-L-alanine => ADP + H+ + Phosphate + UDP-N-acetylmuramoyl-L-alanyl-D-glutamate  (cytosol)
   Genes: WP_026692123.1

83. UDP-N-acetylmuramoyl-L-alanyl-D-glutamyl-meso-2,6-diaminopimelate synthetase, EC 6.3.2.13
   Meso-2,6-Diaminoheptanedioate + ATP + UDP-N-acetylmuramoyl-L-alanyl-D-glutamate => ADP + H+ + Phosphate + UDP-N-acetylmuramoyl-L-alanyl-D-gamma-glutamyl-meso-2,6-diaminopimelate  (cytosol)
   Genes: WP_026692125.1

84. Alpha-D-glucose cytidylyltransferase, EC 2.7.7.33
   CTP + D-Glucose 1-phosphate + H+ <=> Diphosphate + CDP-glucose  (cytosol)

85. CDP glucose 4 6 dehydratase, EC 4.2.1.45
   CDP-glucose => H2O + CDP-4-dehydro-6-deoxy-D-glucose  (cytosol)

86. CDP 4 dehydro 6 deoxyglucose reductase
   H+ + NADH + CDP-4-dehydro-6-deoxy-D-glucose => H2O + NAD+ + CDP-4-dehydro-3-6-dideoxy-D-glucose  (cytosol)

87. CDP abequose synthase
   H+ + NADH + CDP-4-dehydro-3-6-dideoxy-D-glucose => NAD+ + CDP-abequose  (cytosol)

88. Glucose-1-phosphate thymidylyltransferase, EC 2.7.7.24
   DTTP + D-Glucose 1-phosphate + H+ => DTDPglucose + Diphosphate  (cytosol)

89. DTDPglucose 4,6-dehydratase, EC 4.2.1.46
   DTDPglucose => DTDP-4-dehydro-6-deoxy-D-glucose + H2O  (cytosol)
   Genes: WP_026695145.1

90. DTDP-4-dehydrorhamnose 3,5-epimerase, EC 5.1.3.13
   DTDP-4-dehydro-6-deoxy-D-glucose => DTDP-4-dehydro-6-deoxy-L-mannose  (cytosol)

91. DTDP-4-dehydrorhamnose reductase, EC 1.1.1.133
   DTDP-4-dehydro-6-deoxy-L-mannose + H+ + NADPH => DTDP-L-rhamnose + NADP+  (cytosol)

92. UTP-glucose-1-phosphate uridylyltransferase (irreversible), EC 2.7.7.9
   D-Glucose 1-phosphate + H+ + UTP => Diphosphate + UDPglucose  (cytosol)
   Genes: WP_026692806.1 or WP_026693385.1 or WP_026694000.1 or WP_026694370.1

93. UDPglucose 6-dehydrogenase, EC 1.1.1.22
   H2O + 2 NAD+ + UDPglucose => 3 H+ + 2 NADH + UDP-D-glucuronate  (cytosol)
   Genes: WP_035321978.1

94. Glutamine-fructose-6-phosphate transaminase, EC 2.6.1.16
   D-Fructose 6-phosphate + L-Glutamine => D-Glucosamine 6-phosphate + L-Glutamate  (cytosol)
   Genes: WP_026692934.1

95. Phosphoglucosamine mutase, EC 5.4.2.10
   D-Glucosamine 1-phosphate <=> D-Glucosamine 6-phosphate  (cytosol)
   Genes: WP_026692933.1

96. Glutamate racemase, EC 5.1.1.3
   D-Glutamate <=> L-Glutamate  (cytosol)
   Genes: WP_026693732.1

97. Mannose-1-phosphate guanylyltransferase (GDP), EC 2.7.7.22
   GDP + H+ + D-Mannose 1-phosphate => GDP-D-mannose + Phosphate  (cytosol)
   Genes: WP_026692794.1

98. Murein D,D-carboxypeptidase (murein5p3p) (periplasm), EC 3.4.16.4
   H2O + Two linked disacharide pentapeptide and tripeptide murein units (uncrosslinked, middle of chain) => D-Alanine + Two linked disacharide tetrapeptide and tripeptide murein units (uncrosslinked, middle of chain)  (extracellular space)
   Genes: WP_026694758.1

99. Myo-inositol 1-phosphatase, EC 3.1.3.25
   H2O + 1D-myo-Inositol 1-phosphate => Myo-Inositol + Phosphate  (cytosol)
   Genes: WP_026692178.1

100. O-antigen Acetyl-Transferase
   Acetyl-CoA + Undecaprenyl diphosphate galactose-rhamnose-mannose-abequose => CoA + Undecaprenyl diphosphate galactose-rhamnose-mannose-abequose-acetyl  (cytosol)

101. Undecaprenyl-diphosphatase
   H2O + Undecaprenyl diphosphate => H+ + Phosphate + Undecaprenyl phosphate  (cytosol)
   Genes: WP_026695239.1 or WP_026695491.1 or WP_081415784.1 or WP_081416015.1

Genes: WP_026692419.1, WP_026695113.1, WP_026695737.1, WP_035321882.1, WP_026694875.1, WP_026695424.1, WP_026692974.1, WP_035321806.1, WP_026693997.1, WP_026692035.1, WP_026694315.1, WP_026695784.1, WP_026693221.1, WP_026692806.1, WP_026693385.1, WP_026694000.1, WP_026694370.1, WP_026692934.1, WP_026693732.1, WP_026692794.1, WP_026694858.1, WP_026694758.1, WP_026692178.1, WP_026692124.1, WP_026692933.1, WP_026695145.1, WP_026692125.1, WP_081415774.1, WP_026695976.1, WP_026696018.1, WP_051348761.1, WP_026692121.1, WP_026696071.1, WP_051348495.1, WP_026692123.1, WP_026693625.1, WP_026692120.1, WP_026695239.1, WP_026695491.1, WP_081415784.1, WP_081416015.1, WP_035321978.1, WP_026692975.1, WP_026694594.1, WP_081415934.1